Pathway: Efferocytosis - Electrophorus electricus (electric eel)
KEGG pathway eee04148
Organism: Electrophorus electricus (electric eel) (Eukaryotes > Animals > Fishes > Gymnotiformes)
Projected from a reference pathway through KEGG orthologs, so not all of it need apply to this organism.
Class: Cellular Processes > Transport and catabolism

Interactions and regulation (reference wiring, genes placed by orthology)
- Key: -> activation, -| inhibition, => induced expression, =| repressed expression, --- binding, -+- dissociation, ..> indirect effect, -/- lost interaction, ... state change.
- casp3b/casp3a -> xkr9
- casp3b/casp3a -| atp8a2 group (atp8a2, atp8a1, atp11a, atp11b)
- xkr9 --- bsg
- xkr9 ... Phosphatidylserine
- Phosphatidylserine --- mfge8a; gas6; pros1; adgrb1a/113585712 [ADGRB1]; 113585255 [HAVCR1]; stab1
- mfge8a --- itgav
- itgav --- itgb3b/itgb3a/itgb5
- itgb3b/itgb3a/itgb5 --- ptk2ab/ptk2aa
- ptk2ab/ptk2aa phosphorylates bcar1
- bcar1 --- crk/crkl/113582116 [CRK]
- crk/crkl/113582116 [CRK] -> dock1 (binding/association)
- dock1 -> rac1b/113584625 [RAC1]
- rac1b/113584625 [RAC1] -> abca1b group (abca1b, abca7, abca1a, 113589944 [ABCA1])
- gas6 --- mertka; axl; tyro3
- mertka -> mapk1/mapk3 (indirect effect)
- mapk1/mapk3 => ptgs2b/ptgs2a; atp2a3 group (atp2a3, atp2a2b, atp2a1l, atp2a2a, atp2a1, si:dkey-28b4.8) (indirect effect)
- ptgs2b/ptgs2a -> Prostaglandin E2 (indirect effect)
- Prostaglandin E2 -> ptger2a group (ptger2a, ptger4a, ptger4b, ptger4c)
- ptger2a group -> creb1b/creb1a (indirect effect)
- creb1b/creb1a => tgfb1b/tgfb1a
- atp2a3 group -| camk2g2 group (camk2g2, camk2b1, camk2g1, camk2d1, camk2b2, camk2d2, camk2a) (indirect effect)
- camk2g2 group phosphorylates mapk12b group (mapk12b, mapk11, mapk13, mapk14b, mapk12a, mapk14a, zgc:171775)
- mapk12b group phosphorylates mapkapk2b/mapkapk2a
- mapkapk2b/mapkapk2a ... alox5a (phosphorylation)
- axl --- elmo1/si:dkey-56f14.7/113578666 [ELMO1]
- elmo1/si:dkey-56f14.7/113578666 [ELMO1] --- dock1
- tyro3 --- elmo1/si:dkey-56f14.7/113578666 [ELMO1]
- pros1 --- mertka; tyro3
- adgrb1a/113585712 [ADGRB1] --- elmo1/si:dkey-56f14.7/113578666 [ELMO1]
- 113585255 [HAVCR1] -> rac1b/113584625 [RAC1]
- stab1 --- gulp1b/gulp1a/113587090 [GULP1]
- gulp1b/gulp1a/113587090 [GULP1] -> rac1b/113584625 [RAC1]
- atp8a2 group --- cdc50aa/cdc50c
- atp8a2 group ... Phosphatidylserine
- ATP --- p2ry2.1/p2ry6/p2ry12
- UTP --- p2ry2.1/p2ry6/p2ry12
- Sphingosine 1-phosphate --- s1pr1
- s1pr1 -> nfatc2b group (nfatc2b, nfatc2a, nfatc1, nfatc3b, nfatc3a, nfatc4, 113581708 [NFATC1])
- nfatc2b group => hif1al group (hif1al, hif1ab, hif1aa, arnt)
- hif1al group => epoa
- epoa --- epor
- epor -> jak2b/jak2a
- jak2b/jak2a phosphorylates mapk1/mapk3
- mapk1/mapk3 -> cebpb
- cebpb => pparg
- pparg => mertka; gas6; mfge8a; cd36
- thbs1b/thbs1a --- cd36
- cd36 -> map2k1/map2k2b/map2k2a (indirect effect)
- map2k1/map2k2b/map2k2a phosphorylates mapk1/mapk3
- ano3 group (ano3, ano5a, ano5b, ano7, ano11, ano9, ano9b) ... Phosphatidylserine
- calr3a/calr/calr3b --- 113581389 [LRP1]/113581997 [LRP1]; c1qb
- c1qb --- 113581389 [LRP1]/113581997 [LRP1]; scarf1
- 113581389 [LRP1]/113581997 [LRP1] --- gulp1b/gulp1a/113587090 [GULP1]
- scarf1 --- gulp1b/gulp1a/113587090 [GULP1]
- pecam1a/pecam1b --- pecam1a/pecam1b
- pecam1a/pecam1b -> 113574797 [PTPN6]
- adam17b group (adam17b, adam17a, adam10b, adam10a, adam9b, adam9a, si:ch1073-396h14.1) -| mertka
- megf11/megf10 --- c1qb; gulp1b/gulp1a/113587090 [GULP1]
- rab5ab group (rab5ab, rab5aa, rab5b, 113581775 [RAB5C], 113591521 [RAB5C]) --- tgfbrap1 group (tgfbrap1, vps8, vps11, vps16, vps18, vps33a, si:ch211-266g18.9)
- S-Adenosyl-L-methionine -> dnmt3ab
- dnmt3ab -| dusp8b group (dusp8b, dusp8a, dusp5, dusp7, dusp16, dusp2, dusp4, si:ch211-195b15.8) (indirect effect)
- dusp8b group -| mapk1/mapk3
- NAD+ -> sirt1
- slc66a1 ... L-Arginine
- vps11 group (vps11, vps16, vps18, vps33a, vps39, vps41) --- rab7a/rab7b/si:dkey-13a21.4
- lipf -> nr1h3; pparda/ppardb/pparg
- nr1h3 => abca1b group; tgfb1b/tgfb1a
- pla2g15 -> pparda/ppardb/pparg

Genes
- 113585433: cytochrome b-c1 complex subunit Rieske, mitochondrial [K00411; EC 7.1.1.8]
- alox5a (113587960): arachidonate 5-lipoxygenase [K00461; EC 1.13.11.34]
- lipf (113579473): lysosomal acid lipase/cholesteryl ester hydrolase-like [K01052; EC 3.1.1.13]
- casp23 (113573520): caspase-1-like [K01370; EC 3.4.22.36]
- caspa (113574405): caspase-4-like [K01370; EC 3.4.22.36]
- arg2 (113576254): LOW QUALITY PROTEIN: arginase-2, mitochondrial [K01476; EC 3.5.3.1]
- arg1 (113587487): arginase-1 [K01476; EC 3.5.3.1]
- odc1 (113580646): ornithine decarboxylase [K01581; EC 4.1.1.17]
- casp3b (113581517): caspase-3 isoform X1 [K02187; EC 3.4.22.56]
- casp3a (113586537): caspase-3-like [K02187; EC 3.4.22.56]
- panx1a (113587318): pannexin-1 isoform X1 [K03443]
- panx1b (113591635): pannexin-1-like isoform X1 [K03443]
- pros1 (113576731): protein S [K03908]
- c1qb (113574249): complement C1q subcomponent subunit C-like [K03988]
- ptger2a (113571081): prostaglandin E2 receptor EP2 subtype [K04259]
- ptger4a (113571042): prostaglandin E2 receptor EP4 subtype-like [K04261]
- ptger4b (113576057): prostaglandin E2 receptor EP4 subtype [K04261]
- ptger4c (113590897): prostaglandin E2 receptor EP4 subtype-like [K04261]
- p2ry2.1 (113576975): LOW QUALITY PROTEIN: P2Y purinoceptor 2 [K04269]
- p2ry6 (113576949): P2Y purinoceptor 6 [K04272]
- s1pr1 (113574466): sphingosine 1-phosphate receptor 1 [K04288]
- p2ry12 (113583040): P2Y purinoceptor 12-like [K04298]
- map2k1 (113588584): dual specificity mitogen-activated protein kinase kinase 1 [K04368; EC 2.7.12.2]
- map2k2b (113584672): dual specificity mitogen-activated protein kinase kinase 2-like [K04369; EC 2.7.12.2]
- map2k2a (113588939): dual specificity mitogen-activated protein kinase kinase 2 [K04369; EC 2.7.12.2]
- mapk1 (113585589): mitogen-activated protein kinase 1 isoform X1 [K04371; EC 2.7.11.24]
- mapk3 (113592047): mitogen-activated protein kinase 1-like isoform X1 [K04371; EC 2.7.11.24]
- rac1b (113575309): ras-related C3 botulinum toxin substrate 1 [K04392]
- 113584625: ras-related C3 botulinum toxin substrate 1-like [K04392]
- casp7 (113586620): caspase-7 isoform X1 [K04397; EC 3.4.22.60]
- crk (113569771): C-crk adapter molecule crk [K04438]
- crkl (113570756): crk-like protein [K04438]
- 113582116: C-crk adapter molecule crk [K04438]
- mapk12b (113575356): mitogen-activated protein kinase 12-like [K04441; EC 2.7.11.24]
- mapk11 (113575357): mitogen-activated protein kinase 11-like isoform X1 [K04441; EC 2.7.11.24]
- zgc:171775 (113576377): mitogen-activated protein kinase 14A-like [K04441; EC 2.7.11.24]
- mapk13 (113577382): mitogen-activated protein kinase 13-like isoform X1 [K04441; EC 2.7.11.24]
- mapk14b (113585541): mitogen-activated protein kinase 14A isoform X1 [K04441; EC 2.7.11.24]
- mapk12a (113586186): mitogen-activated protein kinase 12-like [K04441; EC 2.7.11.24]
- mapk14a (113590096): mitogen-activated protein kinase 14A isoform X1 [K04441; EC 2.7.11.24]
- mapkapk2b (113578783): MAP kinase-activated protein kinase 2-like isoform X1 [K04443; EC 2.7.11.1]
- mapkapk2a (113579161): MAP kinase-activated protein kinase 2 [K04443; EC 2.7.11.1]
- 113581708: nuclear factor of activated T-cells, cytoplasmic 1 [K04446]
- nfatc1 (113583287): nuclear factor of activated T-cells, cytoplasmic 1 [K04446]
- jak2b (113572915): tyrosine-protein kinase JAK2-like [K04447; EC 2.7.10.2]
- jak2a (113584566): tyrosine-protein kinase JAK2-like [K04447; EC 2.7.10.2]
- dusp8b (113576088): dual specificity protein phosphatase 8-like isoform X1 [K04459; EC 3.1.3.16, 3.1.3.48]
- si:ch211-195b15.8 (113580273): dual specificity protein phosphatase 8-like [K04459; EC 3.1.3.16, 3.1.3.48]
- dusp8a (113580561): dual specificity protein phosphatase 8 isoform X1 [K04459; EC 3.1.3.16, 3.1.3.48]
- dusp5 (113580677): dual specificity protein phosphatase 5 [K04459; EC 3.1.3.16, 3.1.3.48]
- dusp7 (113582000): dual specificity protein phosphatase 7 [K04459; EC 3.1.3.16, 3.1.3.48]
- dusp16 (113586255): dual specificity protein phosphatase 16 [K04459; EC 3.1.3.16, 3.1.3.48]
- dusp2 (113588681): dual specificity protein phosphatase 2-like [K04459; EC 3.1.3.16, 3.1.3.48]
- dusp4 (113589038): dual specificity protein phosphatase 4-like [K04459; EC 3.1.3.16, 3.1.3.48]
- pparda (113591743): peroxisome proliferator-activated receptor delta isoform X1 [K04504]
- ppardb (113592285): peroxisome proliferator-activated receptor delta [K04504]
- camk2g2 (113571482): calcium/calmodulin-dependent protein kinase type II subunit gamma-like [K04515; EC 2.7.11.17]
- camk2b1 (113572944): LOW QUALITY PROTEIN: calcium/calmodulin-dependent protein kinase type II subunit beta-like [K04515; EC 2.7.11.17]
- camk2g1 (113577666): calcium/calmodulin-dependent protein kinase type II subunit gamma-like [K04515; EC 2.7.11.17]
- camk2d1 (113579297): calcium/calmodulin-dependent protein kinase type II delta 1 chain isoform X1 [K04515; EC 2.7.11.17]
- camk2b2 (113583472): calcium/calmodulin-dependent protein kinase type II subunit beta isoform X1 [K04515; EC 2.7.11.17]
- camk2d2 (113587336): calcium/calmodulin-dependent protein kinase type II delta 2 chain isoform X1 [K04515; EC 2.7.11.17]
- camk2a (113587439): calcium/calmodulin-dependent protein kinase type II subunit alpha isoform X1 [K04515; EC 2.7.11.17]
- 113581389: LOW QUALITY PROTEIN: low-density lipoprotein receptor-related protein 1-like [K04550]
- 113581997: low-density lipoprotein receptor-related protein 1-like isoform X1 [K04550]
- adgrb1a (113572307): adhesion G protein-coupled receptor B1-like isoform X1 [K04596]
- 113585712: adhesion G protein-coupled receptor B1-like [K04596]
- sphk2 (113573083): sphingosine kinase 2-like [K04718; EC 2.7.1.91]
- sphk1 (113580757): sphingosine kinase 1-like [K04718; EC 2.7.1.91]
- 113587788: sphingosine kinase 1-like [K04718; EC 2.7.1.91]
- epor (113575240): erythropoietin receptor [K05079]
- axl (113590498): tyrosine-protein kinase receptor UFO [K05115; EC 2.7.10.1]
- tyro3 (113579333): tyrosine-protein kinase receptor TYRO3 [K05116; EC 2.7.10.1]
- mertka (113587847): tyrosine-protein kinase Mer isoform X1 [K05117; EC 2.7.10.1]
- epoa (113589005): erythropoietin [K05437]
- il10 (113579162): interleukin-10 [K05443]
- gas6 (113576738): growth arrest-specific 6 [K05464]
- abca1b (113581313): ATP-binding cassette sub-family A member 1-like [K05641]
- abca7 (113581902): ATP-binding cassette sub-family A member 1-like isoform X1 [K05641]
- abca1a (113583881): ATP-binding cassette sub-family A member 1-like [K05641]
- 113589944: LOW QUALITY PROTEIN: ATP-binding cassette sub-family A member 1-like [K05641]
- 113574797: LOW QUALITY PROTEIN: tyrosine-protein phosphatase non-receptor type 6-like [K05697; EC 3.1.3.48]
- ptk2ab (113571245): focal adhesion kinase 1-like [K05725; EC 2.7.10.2]
- ptk2aa (113590645): focal adhesion kinase 1 isoform X1 [K05725; EC 2.7.10.2]
- bcar1 (113573599): breast cancer anti-estrogen resistance protein 1 isoform X1 [K05726]
- atp2a3 (113570277): sarcoplasmic/endoplasmic reticulum calcium ATPase 3 isoform X1 [K05853; EC 7.2.2.10]
- si:dkey-28b4.8 (113571494): sarcoplasmic/endoplasmic reticulum calcium ATPase 2-like [K05853; EC 7.2.2.10]
- atp2a2b (113573746): sarcoplasmic/endoplasmic reticulum calcium ATPase 2-like [K05853; EC 7.2.2.10]
- atp2a1l (113576848): sarcoplasmic/endoplasmic reticulum calcium ATPase 1 isoform X1 [K05853; EC 7.2.2.10]
- atp2a2a (113577360): sarcoplasmic/endoplasmic reticulum calcium ATPase 2 [K05853; EC 7.2.2.10]
- atp2a1 (113592052): LOW QUALITY PROTEIN: sarcoplasmic/endoplasmic reticulum calcium ATPase 1-like [K05853; EC 7.2.2.10]
- creb1b (113567647): cyclic AMP-responsive element-binding protein 1 isoform X1 [K05870]
- creb1a (113577247): cyclic AMP-responsive element-binding protein 1-like [K05870]
- adam17b (113570511): disintegrin and metalloproteinase domain-containing protein 17-like [K06059; EC 3.4.24.86]
- adam17a (113579136): disintegrin and metalloproteinase domain-containing protein 17 isoform X1 [K06059; EC 3.4.24.86]
- pla2g15 (113581796): group XV phospholipase A2 [K06129; EC 3.1.1.5]
- cd36 (113569320): platelet glycoprotein 4 [K06259]
- pecam1a (113571446): platelet endothelial cell adhesion molecule-like isoform X1 [K06471]
- pecam1b (113578863): platelet endothelial cell adhesion molecule-like isoform X1 [K06471]
- itgav (113588804): integrin alpha-V [K06487]
- itgb3b (113572826): integrin beta-3 [K06493]
- itgb3a (113573277): integrin beta-3-like [K06493]
- bsg (113576199): basigin isoform X1 [K06535]
- itgb5 (113577112): integrin beta-5 [K06588]
- adam10b (113571849): disintegrin and metalloproteinase domain-containing protein 10-like isoform X1 [K06704; EC 3.4.24.81]
- si:ch1073-396h14.1 (113574487): LOW QUALITY PROTEIN: disintegrin and metalloproteinase domain-containing protein 10-like [K06704; EC 3.4.24.81]
- adam10a (113575694): disintegrin and metalloproteinase domain-containing protein 10 [K06704; EC 3.4.24.81]
- adam9b (113582716): disintegrin and metalloproteinase domain-containing protein 9-like [K06834; EC 3.4.24.-]
- adam9a (113590235): disintegrin and metalloproteinase domain-containing protein 9 isoform X1 [K06834; EC 3.4.24.-]
- ptpn11b (113580163): tyrosine-protein phosphatase non-receptor type 11-like [K07293; EC 3.1.3.48]
- ptpn11a (113591662): tyrosine-protein phosphatase non-receptor type 11 [K07293; EC 3.1.3.48]
- slc2a1a (113569984): solute carrier family 2, facilitated glucose transporter member 1-like isoform X1 [K07299]
- slc2a1b (113583084): solute carrier family 2, facilitated glucose transporter member 1-like isoform X1 [K07299]
- slc2a1c (113583930): solute carrier family 2, facilitated glucose transporter member 1-like [K07299]
- rab14 (113573055): ras-related protein Rab-14-like [K07881]
- rab14l (113583946): ras-related protein Rab-14 [K07881]
- rab5ab (113578813): ras-related protein Rab-5A-like [K07887]
- rab5aa (113588725): ras-related protein Rab-5A [K07887]
- rab5b (113567539): ras-related protein Rab-5B-like [K07888]
- 113581775: ras-related protein Rab-5C-like [K07889]
- 113591521: ras-related protein Rab-5C-like [K07889]
- si:dkey-13a21.4 (113572358): ras-related protein rab7-like [K07897; EC 3.6.5.2]
- rab7a (113576002): ras-related protein Rab-7a [K07897; EC 3.6.5.2]
- rab7b (113578160): ras-related protein rab7-like [K07897; EC 3.6.5.2]
- rab7a (113589948): ras-related protein rab7 [K07897; EC 3.6.5.2]
- calr3a (113577794): calreticulin-like [K08057]
- calr (113581087): calreticulin-like [K08057]
- calr3b (113585979): calreticulin-like [K08057]
- slc16a1b (113572069): monocarboxylate transporter 1-like [K08179]
- 113583071: monocarboxylate transporter 1-like isoform X1 [K08179]
- slc16a1a (113583092): monocarboxylate transporter 1-like [K08179]
- hif1al (113569748): hypoxia-inducible factor 1 alpha [K08268]
- hif1ab (113572960): hypoxia-inducible factor 1 alpha [K08268]
- hif1aa (113576281): hypoxia-inducible factor 1-alpha [K08268]
- 113567541: probable G-protein coupled receptor 132 [K08426]
- gpr132b (113586772): probable G-protein coupled receptor 132 isoform X1 [K08426]
- si:dkey-165a24.9 (113587689): probable G-protein coupled receptor 132 [K08426]
- pparg (113589601): peroxisome proliferator-activated receptor gamma [K08530]
- nr1h3 (113574111): liver X receptor alpha [K08536]
- cpt1aa (113579687): carnitine O-palmitoyltransferase 1, liver isoform-like isoform X1 [K08765; EC 2.3.1.21]
- cpt1b (113580509): carnitine O-palmitoyltransferase 1, liver isoform-like [K08765; EC 2.3.1.21]
- 113583373: carnitine O-palmitoyltransferase 1, liver isoform-like isoform X1 [K08765; EC 2.3.1.21]
- cpt1ab (113589507): carnitine O-palmitoyltransferase 1, liver isoform-like isoform X1 [K08765; EC 2.3.1.21]
- arnt (113573097): aryl hydrocarbon receptor nuclear translocator [K09097]
- cebpb (113591007): CCAAT/enhancer binding protein (C/EBP), beta [K10048]
- ch25hl1.2 (113576619): cholesterol 25-hydroxylase-like protein 1, member 2 [K10223; EC 1.14.99.38]
- ch25h (113579506): cholesterol 25-hydroxylase [K10223; EC 1.14.99.38]
- ch25hl3 (113581374): cholesterol 25-hydroxylase-like protein [K10223; EC 1.14.99.38]
- ch25hl2 (113583153): cholesterol 25-hydroxylase-like protein 2 [K10223; EC 1.14.99.38]
- sirt1 (113567518): NAD-dependent protein deacetylase sirtuin-1 isoform X1 [K11411; EC 2.3.1.286]
- ptgs2b (113585124): prostaglandin G/H synthase 2-like [K11987; EC 1.14.99.1]
- ptgs2a (113588667): prostaglandin G/H synthase 2-like [K11987; EC 1.14.99.1]
- si:dkey-56f14.7 (113575632): engulfment and cell motility protein 1-like [K12366]
- 113578666: engulfment and cell motility protein 1-like [K12366]
- elmo1 (113590031): engulfment and cell motility protein 1 isoform X1 [K12366]
- sgk2b (113571961): serine/threonine-protein kinase Sgk1-like isoform X1 [K13302; EC 2.7.11.1]
- si:ch211-195b13.1 (113582925): serine/threonine-protein kinase Sgk1-like [K13302; EC 2.7.11.1]
- sgk1 (113591530): serine/threonine-protein kinase Sgk1 isoform X1 [K13302; EC 2.7.11.1]
- tgfb1b (113573801): transforming growth factor beta-1 proprotein-like isoform X1 [K13375]
- tgfb1a (113590492): transforming growth factor beta-1 proprotein-like [K13375]
- dock1 (113581978): dedicator of cytokinesis protein 1 isoform X1 [K13708]
- atp8a2 (113576124): phospholipid-transporting ATPase IB isoform X1 [K14802; EC 7.6.2.1]
- atp8a1 (113585295): phospholipid-transporting ATPase IA isoform X1 [K14802; EC 7.6.2.1]
- pla2g6 (113585736): 85/88 kDa calcium-independent phospholipase A2 [K16343; EC 3.1.1.4]
- thbs1b (113570532): thrombospondin-1-like isoform X1 [K16857]
- thbs1a (113571350): thrombospondin-1-like [K16857]
- mfge8a (113579688): lactadherin-like [K17253]
- nfatc2b (113571665): nuclear factor of activated T-cells, cytoplasmic 2 [K17332]
- nfatc2a (113576315): nuclear factor of activated T-cells, cytoplasmic 2 [K17332]
- nfatc3b (113573155): nuclear factor of activated T-cells, cytoplasmic 3 [K17333]
- nfatc3a (113587328): nuclear factor of activated T-cells, cytoplasmic 3 [K17333]
- nfatc4 (113584133): nuclear factor of activated T-cells, cytoplasmic 4 [K17334]
- dnmt3ab (113586543): DNA (cytosine-5)-methyltransferase 3A-like [K17398; EC 2.1.1.37]
- stab1 (113580597): stabilin-1 [K19020]
- ano5a (113573113): anoctamin-5 isoform X1 [K19480]
- ano5b (113582097): anoctamin-5-like isoform X1 [K19480]
- ano3 (113573112): anoctamin-3 isoform X1 [K19498]
- ano7 (113574725): anoctamin-7 [K19501]
- ano11 (113580146): anoctamin-7-like isoform X1 [K19501]
- ano9 (113573127): anoctamin-9 [K19503]
- ano9b (113582088): anoctamin-9-like [K19503]
- tgfbrap1 (113574025): LOW QUALITY PROTEIN: transforming growth factor-beta receptor-associated protein 1 [K20177]
- si:ch211-266g18.9 (113590633): transforming growth factor-beta receptor-associated protein 1-like isoform X1 [K20177]
- vps8 (113585029): vacuolar protein sorting-associated protein 8 homolog isoform X1 [K20178]
- vps11 (113579043): vacuolar protein sorting-associated protein 11 homolog [K20179]
- vps16 (113584066): vacuolar protein sorting-associated protein 16 homolog [K20180]
- vps18 (113570769): vacuolar protein sorting-associated protein 18 homolog [K20181]
- vps33a (113576944): vacuolar protein sorting-associated protein 33A [K20182]
- vps39 (113567749): vam6/Vps39-like protein [K20183]
- vps41 (113573806): vacuolar protein sorting-associated protein 41 homolog [K20184]
- 113585255: hepatitis A virus cellular receptor 1 [K20413]
- gulp1b (113582768): PTB domain-containing engulfment adapter protein 1-like [K23285]
- gulp1a (113584764): PTB domain-containing engulfment adapter protein 1 isoform X1 [K23285]
- 113587090: PTB domain-containing engulfment adapter protein 1-like isoform X1 [K23285]
- slc66a1 (113577364): lysosomal amino acid transporter 1 homolog [K23678]
- megf11 (113588580): multiple epidermal growth factor-like domains protein 11 [K24068]
- megf10 (113589017): multiple epidermal growth factor-like domains protein 10 [K24068]
- scarf1 (113589407): scavenger receptor class F member 1 [K24318]
- xkr9 (113591903): XK-related protein 9 [K26814]
- atp11a (113577505): probable phospholipid-transporting ATPase IH [K26934; EC 7.6.2.1]
- atp11b (113577842): probable phospholipid-transporting ATPase IF [K26934; EC 7.6.2.1]
- cdc50aa (113574146): cell cycle control protein 50A-like [K26935]
- cdc50c (113574329): cell cycle control protein 50A-like [K26935]
